Enterobactin biosynthesis in Montanilutibacter psychrotolerans

Class: Siderophore biosynthesis. Proteins placed by automatic annotation (unreviewed entries).

Member. Genes: EER27_14435 (A0A3M8SLW7)
  apo-[peptidyl-carrier protein] + CoA = holo-[peptidyl-carrier protein] + adenosine 3',5'-bisphosphate + H(+) [RHEA:46228]
  apo-[aryl-carrier protein] + CoA = holo-[aryl-carrier protein] + adenosine 3',5'-bisphosphate + H(+) [RHEA:48404]
